Lysine degradation - Providencia stuartii MRSN 2154
KEGG pathway psi00310
Organism: Providencia stuartii MRSN 2154 (Prokaryotes > Bacteria > Enterobacteria > Providencia)
Derived from the reference map by orthology, which does not show that the pathway is active here.
Class: Metabolism > Amino acid metabolism

## Reactions
* 5-Oxopentanoate <=> Glutarate. 5-Oxopentanoate + NAD+ + H2O <=> Glutarate + NADH + H+ (R02401, EC 1.2.1.20). Catalysed by succinate-semialdehyde dehydrogenase / glutarate-semialdehyde dehydrogenase: S70_06450, S70_07475.
* Crotonoyl-CoA => (S)-3-Hydroxybutanoyl-CoA. (S)-3-Hydroxybutanoyl-CoA <=> Crotonoyl-CoA + H2O (R03026, EC 4.2.1.17). Catalysed by enoyl-CoA hydratase: S70_09360; 3-hydroxyacyl-CoA dehydrogenase / enoyl-CoA hydratase / 3-hydroxybutyryl-CoA epimerase: fadJ (S70_02675); 3-hydroxyacyl-CoA dehydrogenase / enoyl-CoA hydratase / 3-hydroxybutyryl-CoA epimerase / enoyl-CoA isomerase: fadB (S70_07695).
* (S)-3-Hydroxybutanoyl-CoA <=> Acetoacetyl-CoA. (S)-3-Hydroxybutanoyl-CoA + NAD+ <=> Acetoacetyl-CoA + NADH + H+ (R01975, EC 1.1.1.35). Catalysed by 3-hydroxyacyl-CoA dehydrogenase / enoyl-CoA hydratase / 3-hydroxybutyryl-CoA epimerase: fadJ; 3-hydroxyacyl-CoA dehydrogenase / enoyl-CoA hydratase / 3-hydroxybutyryl-CoA epimerase / enoyl-CoA isomerase: fadB.
* L-Lysine <=> D-Lysine (R00460, EC 5.1.1.10). Catalysed by amino-acid racemase: S70_19760; amino-acid racemase: S70_00955.
* (R)-2-Hydroxyglutarate <=> 2-Oxoglutarate (R13036, EC 1.1.-.-). Catalysed by (R)-2-hydroxyglutarate dehydrogenase: S70_19480.
* [Dihydrolipoyllysine-residue succinyltransferase] S-glutaryldihydrolipoyllysine => Glutaryl-CoA. Glutaryl-CoA + Enzyme N6-(dihydrolipoyl)lysine <=> CoA + [Dihydrolipoyllysine-residue succinyltransferase] S-glutaryldihydrolipoyllysine (R02571, EC 2.3.1.61). Catalysed by 2-oxoglutarate dehydrogenase E2 component (dihydrolipoamide succinyltransferase): S70_15765.
* Enzyme N6-(dihydrolipoyl)lysine => Enzyme N6-(lipoyl)lysine. Enzyme N6-(dihydrolipoyl)lysine + NAD+ <=> Enzyme N6-(lipoyl)lysine + NADH + H+ (R07618, EC 1.8.1.4). Catalysed by dihydrolipoyl dehydrogenase: S70_03750.
* D-Lysine <=> 6-Amino-2-oxohexanoate. D-Lysine + 2-Oxo acid <=> 6-Amino-2-oxohexanoate + D-Amino acid (R02851, EC 2.6.1.21). Catalysed by D-alanine transaminase: S70_01940.
